Organism: Streptomyces sviceus ATCC 29083. Proteins placed by automatic annotation (unreviewed entries).

Sub-pathway: IMP from 5-formamido-1-(5-phospho-D-ribosyl)imidazole-4-carboxamide
Step 1 of 1: IMP cyclohydrolase (EC 3.5.4.10); phosphoribosylaminoimidazolecarboxamide formyltransferase (EC 2.1.2.3). Genes: purH (SSEG_09176, B5HVF2)
  IMP + H2O = 5-formamido-1-(5-phospho-D-ribosyl)imidazole-4-carboxamide [RHEA:18445]
  (6R)-10-formyltetrahydrofolate + 5-amino-1-(5-phospho-beta-D-ribosyl)imidazole-4-carboxamide = 5-formamido-1-(5-phospho-D-ribosyl)imidazole-4-carboxamide + (6S)-5,6,7,8-tetrahydrofolate [RHEA:22192]

Sub-pathway: N(1)-(5-phospho-D-ribosyl)glycinamide from 5-phospho-alpha-D-ribose 1-diphosphate
Step 1 of 2: amidophosphoribosyltransferase (EC 2.4.2.14). Genes: purF (SSEG_02919, B5HU34)
  5-phospho-beta-D-ribosylamine + L-glutamate + diphosphate = 5-phospho-alpha-D-ribose 1-diphosphate + L-glutamine + H2O [RHEA:14905]
Step 2 of 2: phosphoribosylamine--glycine ligase (EC 6.3.4.13). Genes: purD (SSEG_02933, B5HU48)
  5-phospho-beta-D-ribosylamine + glycine + ATP = N(1)-(5-phospho-beta-D-ribosyl)glycinamide + ADP + phosphate + H(+) [RHEA:17453]

Sub-pathway: N(2)-formyl-N(1)-(5-phospho-D-ribosyl)glycinamide from N(1)-(5-phospho-D-ribosyl)glycinamide (10-formyl THF route)
Step 1 of 1: phosphoribosylglycinamide formyltransferase 1 (EC 2.1.2.2). Genes: purN (SSEG_09177, B5HVF3)
  N(1)-(5-phospho-beta-D-ribosyl)glycinamide + (6R)-10-formyltetrahydrofolate = N(2)-formyl-N(1)-(5-phospho-beta-D-ribosyl)glycinamide + (6S)-5,6,7,8-tetrahydrofolate + H(+) [RHEA:15053]

Sub-pathway: 5-amino-1-(5-phospho-D-ribosyl)imidazole from N(2)-formyl-N(1)-(5-phospho-D-ribosyl)glycinamide
Step 1 of 2: phosphoribosylformylglycinamidine synthase (EC 6.3.5.3). Genes: purL (SSEG_09087, B5HU37), purS (SSEG_09089, B5HU39)
  N(2)-formyl-N(1)-(5-phospho-beta-D-ribosyl)glycinamide + L-glutamine + ATP + H2O = 2-formamido-N(1)-(5-O-phospho-beta-D-ribosyl)acetamidine + L-glutamate + ADP + phosphate + H(+) [RHEA:17129]
Step 1 of 2: phosphoribosylformylglycinamidine synthase (EC 6.3.5.3); glutaminase (EC 3.5.1.2). Genes: purQ (SSEG_09088, B5HU38)
  N(2)-formyl-N(1)-(5-phospho-beta-D-ribosyl)glycinamide + L-glutamine + ATP + H2O = 2-formamido-N(1)-(5-O-phospho-beta-D-ribosyl)acetamidine + L-glutamate + ADP + phosphate + H(+) [RHEA:17129]
  L-glutamine + H2O = L-glutamate + NH4(+) [RHEA:15889]
Step 2 of 2: phosphoribosylformylglycinamidine cyclo-ligase (EC 6.3.3.1). Genes: purM (SSEG_02918, B5HU33)
  2-formamido-N(1)-(5-O-phospho-beta-D-ribosyl)acetamidine + ATP = 5-amino-1-(5-phospho-beta-D-ribosyl)imidazole + ADP + phosphate + H(+) [RHEA:23032]

Sub-pathway: 5-amino-1-(5-phospho-D-ribosyl)imidazole-4-carboxylate from 5-amino-1-(5-phospho-D-ribosyl)imidazole (N5-CAIR route)
Step 1 of 2: 5-(carboxyamino)imidazole ribonucleotide synthase (EC 6.3.4.18). Genes: purK (SSEG_09367, B5HX70)
  5-amino-1-(5-phospho-beta-D-ribosyl)imidazole + hydrogencarbonate + ATP = 5-carboxyamino-1-(5-phospho-D-ribosyl)imidazole + ADP + phosphate + 2 H(+) [RHEA:19317]
Step 2 of 2: 5-(carboxyamino)imidazole ribonucleotide mutase (EC 5.4.99.18). Genes: purE (SSEG_09368, B5HX71)
  5-carboxyamino-1-(5-phospho-D-ribosyl)imidazole + H(+) = 5-amino-1-(5-phospho-D-ribosyl)imidazole-4-carboxylate [RHEA:13193]

Sub-pathway: 5-amino-1-(5-phospho-D-ribosyl)imidazole-4-carboxamide from 5-amino-1-(5-phospho-D-ribosyl)imidazole-4-carboxylate
Step 1 of 2: phosphoribosylaminoimidazolesuccinocarboxamide synthase (EC 6.3.2.6). Genes: purC (SSEG_02930, B5HU45)
  5-amino-1-(5-phospho-D-ribosyl)imidazole-4-carboxylate + L-aspartate + ATP = (2S)-2-[5-amino-1-(5-phospho-beta-D-ribosyl)imidazole-4-carboxamido]succinate + ADP + phosphate + 2 H(+) [RHEA:22628]
Step 2 of 2: adenylosuccinate lyase (EC 4.3.2.2). Genes: SSEG_04918 (B5HZI4)
  N(6)-(1,2-dicarboxyethyl)-AMP = fumarate + AMP [RHEA:16853]
  (2S)-2-[5-amino-1-(5-phospho-beta-D-ribosyl)imidazole-4-carboxamido]succinate = 5-amino-1-(5-phospho-beta-D-ribosyl)imidazole-4-carboxamide + fumarate [RHEA:23920]

Sub-pathway: formate from 10-formyl-5,6,7,8-tetrahydrofolate
Step 1 of 1: formyltetrahydrofolate deformylase (EC 3.5.1.10). Genes: purU (SSEG_00183, B5HL98), purU (SSEG_05619, B5I1T4)
  (6R)-10-formyltetrahydrofolate + H2O = (6S)-5,6,7,8-tetrahydrofolate + formate + H(+) [RHEA:19833]

Pathway: IMP biosynthesis via de novo pathway (purine metabolism) in Streptomyces sviceus ATCC 29083.
